Clusters of the STRING functional association network
Organism: Oryza barthii

AP-type membrane coat adaptor complex: A0A0D3EPH2, A0A0D3ESZ5, A0A0D3EZ94, A0A0D3FBS5, A0A0D3FFS1, A0A0D3FQI8, A0A0D3G728, A0A0D3GAC9, A0A0D3GD94, A0A0D3GZX6, A0A0D3HGK7
AP-3 adaptor complex, and Clathrin adaptor, mu subunit: A0A0D3EPH2, A0A0D3EZ94, A0A0D3FFS1, A0A0D3G728, A0A0D3HGK7
Mixed, incl. Beta-glucosidase GBA2-type, and ChlI/MoxR, AAA lid domain: A0A0D3FFS2, A0A0D3FQI7, A0A0D3FV66, A0A0D3GVN9, A0A0D3HEM9, A0A0D3HV76
Mixed, incl. Brassinosteroid receptor BRI1, island domain, and pH reduction: A0A0D3F0V2, A0A0D3G912, A0A0D3GQR3, A0A0D3GZ93, A0A0D3H3J8
Vesicle uncoating, and Clathrin complex: A0A0D3ENL6, A0A0D3GB89, A0A0D3H4J6, A0A0D3HH64, A0A0D3HTM0
Metallocarboxypeptidase activity, and Negative regulation of endocytosis: A0A0D3FGU2, A0A0D3G2G9, A0A0D3GCR5, A0A0D3GCR7, A0A0D3HPN5
ADP-ribosylation factor GTPase-activating protein AGD14-like, and Synaptobrevin-like: A0A0D3EVE0, A0A0D3F2A1, A0A0D3FE82, A0A0D3FHX2, A0A0D3FQC0, A0A0D3GNB0
Retromer complex, and WASH complex: A0A0D3EWL5, A0A0D3F3C7, A0A0D3F4T5, A0A0D3FG21, A0A0D3FN83, A0A0D3FQA3, A0A0D3FU09, A0A0D3FVC5, A0A0D3G5C6, A0A0D3G6C5, A0A0D3GCH9, A0A0D3GEN7, A0A0D3GF89, A0A0D3GJJ7, A0A0D3GL43, A0A0D3GRW1, A0A0D3GSG3, A0A0D3H262, A0A0D3HAQ4, A0A0D3HGW7, A0A0D3HMQ3, A0A0D3HP46, A0A0D3HUR9
Retromer complex, and Beta-glucanase: A0A0D3EWL5, A0A0D3F3C7, A0A0D3F4T5, A0A0D3FG21, A0A0D3FQA3, A0A0D3G6C5, A0A0D3GEN7, A0A0D3GJJ7, A0A0D3GL43, A0A0D3GRW1, A0A0D3H262, A0A0D3HAQ4, A0A0D3HGW7, A0A0D3HMQ3, A0A0D3HP46, A0A0D3HUR9
Retromer complex, and Glycoside hydrolase, family 16, active site: A0A0D3EWL5, A0A0D3F3C7, A0A0D3FG21, A0A0D3FQA3, A0A0D3G6C5, A0A0D3GL43, A0A0D3GRW1, A0A0D3HAQ4, A0A0D3HMQ3, A0A0D3HP46, A0A0D3HUR9
Retromer complex: A0A0D3EWL5, A0A0D3F3C7, A0A0D3FQA3, A0A0D3HAQ4, A0A0D3HP46, A0A0D3HUR9
WASH complex: A0A0D3FN83, A0A0D3FU09, A0A0D3FVC5, A0A0D3G5C6, A0A0D3GCH9, A0A0D3GF89
G protein activity, and Regulation of vesicle fusion: A0A0D3F0Y5, A0A0D3F4N8, A0A0D3FNY2, A0A0D3G1G1, A0A0D3GBM3, A0A0D3GK55
BLOC complex, and Sodium Bile acid symporter family: A0A0D3F1U9, A0A0D3F551, A0A0D3F5Y7, A0A0D3FV08, A0A0D3G063, A0A0D3GWE5, A0A0D3H910, A0A0D3HHD4, A0A0D3HQK9, A0A0D3HTR1
BLOC complex: A0A0D3F1U9, A0A0D3GWE5, A0A0D3HHD4, A0A0D3HQK9, A0A0D3HTR1
Mixed, incl. Longitudinal axis specification, and Regulation of meristem structural organization: A0A0D3FEP4, A0A0D3FP93, A0A0D3GM09, A0A0D3GMP9, A0A0D3HK28
Mixed, incl. Myb family transcription factor MPH1/MOF1, and GCK domain: A0A0D3EQ18, A0A0D3F0E0, A0A0D3F8R7, A0A0D3FDC9, A0A0D3FLS7, A0A0D3FZ14, A0A0D3FZV9, A0A0D3GIK4, A0A0D3GJR8, A0A0D3GMF8, A0A0D3H4X0, A0A0D3HG59
Mixed, incl. GCK domain, and Myb family transcription factor MPH1/MOF1: A0A0D3F8R7, A0A0D3FLS7, A0A0D3FZV9, A0A0D3GIK4, A0A0D3GMF8, A0A0D3H4X0, A0A0D3HG59
Mixed, incl. UBX domain, and VCP-NPL4-UFD1 AAA ATPase complex: A0A0D3EJH9, A0A0D3ENY8, A0A0D3EPV0, A0A0D3EPV4, A0A0D3ERK2, A0A0D3EWB1, A0A0D3EZ13, A0A0D3F139, A0A0D3F1L4, A0A0D3F253, A0A0D3F5G6, A0A0D3F5P1, A0A0D3F5S9, A0A0D3F840, A0A0D3FAA7, A0A0D3FDX3, A0A0D3FGF7, A0A0D3FID1, A0A0D3FLJ9, A0A0D3FRG3, A0A0D3FWS1, A0A0D3FX13, A0A0D3FX83, A0A0D3FXI7, A0A0D3FZ86, A0A0D3G1H9, A0A0D3G428, A0A0D3G6Y7, A0A0D3GBX5, A0A0D3GFP5, A0A0D3GHX2, A0A0D3GIZ9, A0A0D3GJ80, A0A0D3GKT5, A0A0D3GLU1, A0A0D3GPS6, A0A0D3GR06, A0A0D3GR96, A0A0D3GVW8, A0A0D3GXG0, A0A0D3GYS0, A0A0D3GZT9, A0A0D3H076, A0A0D3H2E2, A0A0D3H2U8, A0A0D3H6N5, A0A0D3H6Q6, A0A0D3H865, A0A0D3H948, A0A0D3HE46, A0A0D3HFQ1, A0A0D3HFQ4, A0A0D3HIU5, A0A0D3HJP9, A0A0D3HKQ3, A0A0D3HPN7
Mixed, incl. UBX domain, and VCP-NPL4-UFD1 AAA ATPase complex: A0A0D3EJH9, A0A0D3ENY8, A0A0D3EPV0, A0A0D3EZ13, A0A0D3F139, A0A0D3F1L4, A0A0D3F5G6, A0A0D3F5P1, A0A0D3F5S9, A0A0D3F840, A0A0D3FAA7, A0A0D3FID1, A0A0D3FLJ9, A0A0D3FWS1, A0A0D3FX83, A0A0D3FZ86, A0A0D3G1H9, A0A0D3G6Y7, A0A0D3GBX5, A0A0D3GHX2, A0A0D3GIZ9, A0A0D3GLU1, A0A0D3GPS6, A0A0D3GXG0, A0A0D3GZT9, A0A0D3H076, A0A0D3H2E2, A0A0D3H2U8, A0A0D3H6N5, A0A0D3H865, A0A0D3H948, A0A0D3HE46, A0A0D3HFQ4, A0A0D3HKQ3, A0A0D3HPN7
Mixed, incl. UBX domain, and VCP-NPL4-UFD1 AAA ATPase complex: A0A0D3EJH9, A0A0D3ENY8, A0A0D3EPV0, A0A0D3EZ13, A0A0D3F139, A0A0D3F1L4, A0A0D3F5G6, A0A0D3F5P1, A0A0D3F840, A0A0D3FAA7, A0A0D3FLJ9, A0A0D3FWS1, A0A0D3FZ86, A0A0D3G1H9, A0A0D3G6Y7, A0A0D3GBX5, A0A0D3GHX2, A0A0D3GIZ9, A0A0D3GLU1, A0A0D3GPS6, A0A0D3GXG0, A0A0D3GZT9, A0A0D3H076, A0A0D3H6N5, A0A0D3H865, A0A0D3H948, A0A0D3HE46, A0A0D3HKQ3
Mixed, incl. UBX domain, and VCP-NPL4-UFD1 AAA ATPase complex: A0A0D3ENY8, A0A0D3EPV0, A0A0D3EZ13, A0A0D3F139, A0A0D3F1L4, A0A0D3F840, A0A0D3FAA7, A0A0D3FLJ9, A0A0D3FWS1, A0A0D3FZ86, A0A0D3G1H9, A0A0D3G6Y7, A0A0D3GBX5, A0A0D3GHX2, A0A0D3GIZ9, A0A0D3GLU1, A0A0D3GPS6, A0A0D3GXG0, A0A0D3H076, A0A0D3H6N5, A0A0D3H948, A0A0D3HE46, A0A0D3HKQ3
Mixed, incl. Ufd1-like, Nn domain, and UAS: A0A0D3ENY8, A0A0D3EPV0, A0A0D3EZ13, A0A0D3F139, A0A0D3F1L4, A0A0D3F840, A0A0D3FAA7, A0A0D3FZ86, A0A0D3G1H9, A0A0D3G6Y7, A0A0D3GLU1, A0A0D3GXG0
Mixed, incl. Regulation of RNA polymerase II transcription preinitiation complex assembly, and Ufd1-like, Nn domain: A0A0D3ENY8, A0A0D3F139, A0A0D3F1L4, A0A0D3FAA7, A0A0D3GLU1
Mixed, incl. SEP domain, and CDC48, domain 2: A0A0D3FLJ9, A0A0D3FWS1, A0A0D3GIZ9, A0A0D3H076, A0A0D3H6N5, A0A0D3HE46, A0A0D3HKQ3
Mixed, incl. Sel1-like repeat, and Derlin: A0A0D3EPV4, A0A0D3ERK2, A0A0D3EWB1, A0A0D3F253, A0A0D3FDX3, A0A0D3FGF7, A0A0D3FRG3, A0A0D3FX13, A0A0D3FXI7, A0A0D3G428, A0A0D3GFP5, A0A0D3GJ80, A0A0D3GKT5, A0A0D3GR06, A0A0D3GR96, A0A0D3GVW8, A0A0D3GYS0, A0A0D3HFQ1, A0A0D3HIU5
Mixed, incl. Sel1-like repeat, and Derlin: A0A0D3EPV4, A0A0D3F253, A0A0D3FGF7, A0A0D3FRG3, A0A0D3FX13, A0A0D3FXI7, A0A0D3G428, A0A0D3GFP5, A0A0D3GJ80, A0A0D3HFQ1, A0A0D3HIU5
Derlin, and MRH domain: A0A0D3FGF7, A0A0D3FRG3, A0A0D3G428, A0A0D3GFP5, A0A0D3GJ80
Mixed, incl. Longitudinal axis specification, and pH reduction: A0A0D3EVI5, A0A0D3F0U9, A0A0D3F1F3, A0A0D3G0C0, A0A0D3GDM1, A0A0D3GT81
Mixed, incl. Josephin, and Rad4 transglutaminase-like domain: A0A0D3ERK2, A0A0D3EWB1, A0A0D3FDX3, A0A0D3GR96, A0A0D3GYS0
E3 ubiquitin-protein ligase RNF5/RNF185-like, and Methyl jasmonate esterase activity: A0A0D3EUF2, A0A0D3EVT9, A0A0D3EXH8, A0A0D3G8T9, A0A0D3HHH9
Microbody membrane, and Mpv17/PMP22: A0A0D3EIP5, A0A0D3EIQ1, A0A0D3EL49, A0A0D3ELB8, A0A0D3ERE0, A0A0D3ETN2, A0A0D3EYR0, A0A0D3EZ32, A0A0D3F012, A0A0D3F2M9, A0A0D3F2N5, A0A0D3F306, A0A0D3F8H2, A0A0D3FAH7, A0A0D3FD09, A0A0D3FG35, A0A0D3FGL1, A0A0D3FHG9, A0A0D3FHH0, A0A0D3FIL4, A0A0D3FPX6, A0A0D3FR21, A0A0D3FW30, A0A0D3FYC8, A0A0D3G0D8, A0A0D3G267, A0A0D3G2C7, A0A0D3G2R2, A0A0D3G726, A0A0D3G798, A0A0D3GB73, A0A0D3GBC6, A0A0D3GC89, A0A0D3GC97, A0A0D3GEG1, A0A0D3GGL7, A0A0D3GI85, A0A0D3GTE3, A0A0D3GWN0, A0A0D3GXH2, A0A0D3H1T4, A0A0D3H343, A0A0D3H3D4, A0A0D3H515, A0A0D3HA40, A0A0D3HB01, A0A0D3HB05, A0A0D3HB08, A0A0D3HB49, A0A0D3HB54, A0A0D3HEI3, A0A0D3HHR8, A0A0D3HRR3, A0A0D3HUX1, A0A0D3HVE4
Microbody membrane, and Mpv17/PMP22: A0A0D3EIQ1, A0A0D3EL49, A0A0D3ELB8, A0A0D3ERE0, A0A0D3ETN2, A0A0D3EYR0, A0A0D3EZ32, A0A0D3F012, A0A0D3F2M9, A0A0D3F2N5, A0A0D3F306, A0A0D3F8H2, A0A0D3FAH7, A0A0D3FD09, A0A0D3FGL1, A0A0D3FHG9, A0A0D3FHH0, A0A0D3FIL4, A0A0D3FPX6, A0A0D3FR21, A0A0D3FW30, A0A0D3FYC8, A0A0D3G0D8, A0A0D3G267, A0A0D3G2C7, A0A0D3G2R2, A0A0D3G726, A0A0D3G798, A0A0D3GB73, A0A0D3GBC6, A0A0D3GC89, A0A0D3GC97, A0A0D3GEG1, A0A0D3GI85, A0A0D3GTE3, A0A0D3GXH2, A0A0D3H1T4, A0A0D3H343, A0A0D3H3D4, A0A0D3H515, A0A0D3HA40, A0A0D3HB01, A0A0D3HB05, A0A0D3HB08, A0A0D3HB49, A0A0D3HB54, A0A0D3HEI3, A0A0D3HHR8, A0A0D3HUX1, A0A0D3HVE4
Microbody membrane, and Mpv17 / PMP22 family: A0A0D3EIQ1, A0A0D3ELB8, A0A0D3ERE0, A0A0D3EYR0, A0A0D3EZ32, A0A0D3F012, A0A0D3F2M9, A0A0D3F2N5, A0A0D3F306, A0A0D3F8H2, A0A0D3FAH7, A0A0D3FD09, A0A0D3FGL1, A0A0D3FHG9, A0A0D3FHH0, A0A0D3FIL4, A0A0D3FPX6, A0A0D3FR21, A0A0D3FW30, A0A0D3FYC8, A0A0D3G0D8, A0A0D3G267, A0A0D3G2C7, A0A0D3G726, A0A0D3G798, A0A0D3GB73, A0A0D3GBC6, A0A0D3GC89, A0A0D3GEG1, A0A0D3GI85, A0A0D3GTE3, A0A0D3GXH2, A0A0D3H1T4, A0A0D3H343, A0A0D3H3D4, A0A0D3H515, A0A0D3HA40, A0A0D3HB01, A0A0D3HB05, A0A0D3HB08, A0A0D3HB49, A0A0D3HB54, A0A0D3HEI3, A0A0D3HUX1, A0A0D3HVE4
Class I peroxisomal membrane protein import, and Peroxisomal membrane transport: A0A0D3ERE0, A0A0D3EYR0, A0A0D3EZ32, A0A0D3F012, A0A0D3F2M9, A0A0D3F306, A0A0D3F8H2, A0A0D3FAH7, A0A0D3FD09, A0A0D3FGL1, A0A0D3FHG9, A0A0D3FHH0, A0A0D3FIL4, A0A0D3FR21, A0A0D3FW30, A0A0D3FYC8, A0A0D3G0D8, A0A0D3G267, A0A0D3G2C7, A0A0D3G726, A0A0D3G798, A0A0D3GB73, A0A0D3GBC6, A0A0D3GC89, A0A0D3GEG1, A0A0D3GI85, A0A0D3GTE3, A0A0D3GXH2, A0A0D3H1T4, A0A0D3H343, A0A0D3H515, A0A0D3HA40, A0A0D3HB01, A0A0D3HB05, A0A0D3HB08, A0A0D3HB49, A0A0D3HB54, A0A0D3HEI3, A0A0D3HVE4
Microbody membrane: A0A0D3EYR0, A0A0D3EZ32, A0A0D3F012, A0A0D3F2M9, A0A0D3F306, A0A0D3F8H2, A0A0D3FD09, A0A0D3FGL1, A0A0D3FHG9, A0A0D3FHH0, A0A0D3FIL4, A0A0D3FW30, A0A0D3FYC8, A0A0D3G0D8, A0A0D3G267, A0A0D3G2C7, A0A0D3G726, A0A0D3G798, A0A0D3GB73, A0A0D3GC89, A0A0D3GEG1, A0A0D3GI85, A0A0D3GTE3, A0A0D3H1T4, A0A0D3H343, A0A0D3H515, A0A0D3HA40, A0A0D3HB01, A0A0D3HB05, A0A0D3HB08, A0A0D3HB49, A0A0D3HB54, A0A0D3HEI3
Class I peroxisomal membrane protein import: A0A0D3EYR0, A0A0D3EZ32, A0A0D3F012, A0A0D3F2M9, A0A0D3F8H2, A0A0D3FGL1, A0A0D3FHG9, A0A0D3FIL4, A0A0D3FW30, A0A0D3FYC8, A0A0D3G726, A0A0D3G798, A0A0D3GC89, A0A0D3GI85, A0A0D3H515, A0A0D3HB05, A0A0D3HB54
Integral component of peroxisomal membrane, and Peroxisomal membrane transport: A0A0D3EZ32, A0A0D3F012, A0A0D3F8H2, A0A0D3FHG9, A0A0D3FIL4, A0A0D3FW30, A0A0D3G726, A0A0D3GC89, A0A0D3H515, A0A0D3HB05, A0A0D3HB54
Protein import into peroxisome membrane, and Peroxisome: A0A0D3F012, A0A0D3F8H2, A0A0D3GC89, A0A0D3H515, A0A0D3HB05
Protein import into peroxisome matrix: A0A0D3F306, A0A0D3G0D8, A0A0D3G267, A0A0D3GB73, A0A0D3GTE3, A0A0D3H1T4, A0A0D3H343, A0A0D3HA40, A0A0D3HB08, A0A0D3HEI3
